Clusters of the STRING functional association network
Organism: Streptomyces tsukubensis
Each line gives the genes, then the name.

OON82334.1, OON79641.1, OON79643.1, OON78505.1, OON78466.1, OON78467.1, OON78468.1, OON78469.1, OON78470.1, OON78471.1, OON76695.1, OON76425.1, OON74914.1, OON74915.1, B1H18_25530 -> Mostly uncharacterized, incl. Xylanase activity, and Domain of unknown function DUF4190
OON82334.1, OON79641.1, OON76695.1, OON76425.1, OON74915.1 -> Mixed, incl. Xylanase activity, and Domain of unknown function DUF4190
OON78466.1, OON78467.1, OON78468.1, OON78469.1, OON78470.1, OON78471.1 -> Mixed, incl. Copper ion binding, and Protein dimerization activity
B1H18_04750, OON82336.1, OON81344.1, OON81345.1, OON81346.1, OON81015.1, OON81016.1, OON81017.1, OON81018.1, OON81019.1, OON81020.1, OON81021.1, B1H18_11445, OON80522.1, OON80658.1, OON80659.1, OON80660.1, OON80060.1, OON79658.1, OON79738.1, OON79739.1, OON79659.1, OON78832.1, OON78034.1, OON78035.1, OON78036.1, OON77342.1, B1H18_19620, B1H18_19675, OON76975.1, OON77041.1, OON76994.1, OON76661.1, OON76735.1, OON76662.1, B1H18_23485, OON75127.1, OON71851.1 -> Mixed, incl. UbiC transcription regulator-associated, and MerR transcriptional regulator
B1H18_04750, OON82336.1, OON81344.1, OON81345.1, OON81346.1, OON81015.1, OON81016.1, OON81017.1, OON81018.1, OON81019.1, OON81020.1, OON81021.1, B1H18_11445, OON80522.1, OON80060.1, OON79658.1, OON79738.1, OON79739.1, OON79659.1, OON78832.1, OON78035.1, OON77342.1, OON76994.1, OON76661.1, OON76735.1, OON76662.1, B1H18_23485, OON75127.1, OON71851.1 -> Mixed, incl. UbiC transcription regulator-associated, and MerR transcriptional regulator
B1H18_04750, OON82336.1, OON81344.1, OON81345.1, OON81346.1, OON81015.1, OON81016.1, OON81017.1, OON81018.1, OON81019.1, OON81020.1, OON81021.1, OON78035.1, OON77342.1, OON76994.1, B1H18_23485, OON75127.1, OON71851.1 -> Mixed, incl. UbiC transcription regulator-associated, and IrrE N-terminal-like domain
B1H18_04750, OON82336.1, OON81015.1, OON81016.1, OON81017.1, OON81018.1, OON81019.1, OON81020.1, OON81021.1, OON78035.1, OON77342.1, OON71851.1 -> Mixed, incl. UbiC transcription regulator-associated, and IrrE N-terminal-like domain
OON81015.1, OON81016.1, OON81017.1, OON81018.1, OON81019.1 -> Mixed, incl. UbiC transcription regulator-associated
B1H18_04750, OON82336.1, OON78035.1, OON77342.1, OON71851.1 -> UbiC transcription regulator-associated, and DNA methylation on adenine
B1H18_11445, OON80522.1, OON80060.1, OON78832.1, OON76661.1, OON76735.1, OON76662.1 -> Mixed, incl. MerR transcriptional regulator, and Cellular response to hypoxia
OON78034.1, OON78036.1, B1H18_19675, OON76975.1, OON77041.1 -> Mixed, incl. HAD-hyrolase-like, and Cobaltochelatase activity
OON83029.1, OON82911.1, OON82457.1, OON82382.1, OON82383.1, OON82384.1, OON80992.1, OON81061.1, OON81079.1, OON81080.1, OON80165.1, OON79646.1, OON78424.1, OON78425.1, B1H18_17735, OON77268.1, OON77290.1, OON77020.1, OON75342.1, OON74195.1, OON73873.1, OON73874.1, OON73875.1, OON73271.1, OON72900.1 -> Zinc-binding dehydrogenase, and Zinc-binding dehydrogenase
OON82823.1, OON82283.1, OON81943.1, OON81776.1, OON80516.1, OON80720.1, OON80680.1, OON80097.1, OON80099.1, OON80104.1, OON79605.1, OON79192.1, OON78886.1, OON77741.1, OON76455.1, OON75117.1, OON74874.1, OON74684.1, OON74035.1, OON73888.1, OON73891.1, OON72735.1, OON71415.1, OON71358.1, OON71325.1, OON71326.1 -> GntR, C-terminal
OON82823.1, OON81943.1, OON80720.1, OON80680.1, OON79192.1, OON77741.1, OON75117.1, OON74684.1, OON73888.1, OON73891.1, OON71415.1, OON71358.1, OON71325.1 -> This entry represents the C-terminal ligand binding domain of many members of the GntR family. This domain probably binds to a range of effector molecules that regulate the transcription of genes through the action of the N-terminal DNA-binding ...
OON82823.1, OON80680.1, OON77741.1, OON75117.1, OON73891.1 -> This entry represents the C-terminal ligand binding domain of many members of the GntR family. This domain probably binds to a range of effector molecules that regulate the transcription of genes through the action of the N-terminal DNA-binding ...
OON81943.1, OON80720.1, OON79192.1, OON73888.1, OON71415.1 -> This entry represents the C-terminal ligand binding domain of many members of the GntR family. This domain probably binds to a range of effector molecules that regulate the transcription of genes through the action of the N-terminal DNA-binding ...
OON83029.1, OON82911.1, OON80992.1, OON81061.1, OON81079.1, OON81080.1, OON80165.1, OON79646.1, OON78424.1, OON78425.1, B1H18_17735, OON77268.1, OON77290.1, OON77020.1, OON75342.1, OON74195.1, OON73271.1, OON72900.1 -> Zinc-binding dehydrogenase, and Cupin
OON82283.1, OON80516.1, OON80097.1, OON79605.1, OON74874.1 -> FCD domain, and This entry represents the C-terminal ligand binding domain of many members of the GntR family. This domain probably binds to a range of effector molecules that regulate the transcription of genes through the action of the N-terminal DNA-binding ...
OON83029.1, OON82911.1, OON80992.1, OON81061.1, OON80165.1, OON79646.1, OON78424.1, OON78425.1, B1H18_17735, OON75342.1, OON73271.1, OON72900.1 -> Zinc-binding dehydrogenase
OON82180.1, OON82181.1, OON82182.1, OON82183.1, OON76474.1 -> Purine-cytosine permease Fcy2/21/22, and ADP-ribosylglycohydrolase
OON83029.1, OON82911.1, OON80992.1, OON79646.1, B1H18_17735, OON73271.1 -> Quinone oxidoreductase/zeta-crystallin, conserved site, and Zinc-binding dehydrogenase
OON82545.1, OON82968.1, OON82546.1, OON82969.1, OON82547.1, OON82548.1, OON82602.1, OON82603.1, OON82982.1, OON82955.1, OON82328.1, OON82329.1, OON82330.1, OON81863.1, OON80950.1, OON80778.1, OON80541.1, OON80542.1, OON80629.1, OON80630.1, OON80109.1, OON79644.1, OON79645.1, OON79723.1, OON78768.1, OON78769.1, OON78817.1, OON78496.1, OON78426.1, OON76946.1, OON76947.1, OON76948.1, OON76950.1, OON76741.1, OON76722.1, OON74873.1, OON74876.1, OON74954.1, OON74061.1, OON73867.1, OON73868.1, OON73419.1, OON73421.1, proY, OON72045.1, OON71891.1, OON71904.1, OON71892.1, OON71893.1, OON71894.1, OON71895.1, OON71905.1, OON71896.1, OON71839.1, OON71840.1, OON71841.1, B1H18_32495, OON71420.1 -> Mixed, incl. MFS transporter superfamily, and Amino acid permease, conserved site
OON82602.1, OON82603.1, OON82982.1, OON82955.1, OON82328.1, OON82329.1, OON82330.1, OON81863.1, OON80950.1, OON80778.1, OON80541.1, OON80542.1, OON80109.1, OON79644.1, OON79645.1, OON79723.1, OON78768.1, OON78769.1, OON78817.1, OON78496.1, OON78426.1, OON76946.1, OON76947.1, OON76948.1, OON76950.1, OON76741.1, OON73419.1, OON73421.1, proY, B1H18_32495 -> Mixed, incl. Major facilitator, sugar transporter-like, and Amino acid permease, conserved site
OON82602.1, OON82603.1, OON82982.1, OON82955.1, OON80950.1, OON80778.1, OON80541.1, OON80542.1, OON80109.1, OON79644.1, OON79645.1, OON78768.1, OON78769.1, OON78817.1, OON78496.1, OON78426.1, OON73419.1, OON73421.1, proY, B1H18_32495 -> Mixed, incl. Major facilitator, sugar transporter-like, and Amino acid permease, conserved site
OON82955.1, OON80950.1, OON80778.1, OON80541.1, OON80542.1, OON80109.1, OON78817.1, OON73419.1, OON73421.1, proY, B1H18_32495 -> Mixed, incl. Amino acid permease, conserved site, and Sugar/inositol transporter
OON82955.1, OON80950.1, OON80541.1, OON80542.1, OON80109.1 -> Major facilitator, sugar transporter-like, and Amino acid permease
OON82602.1, OON82603.1, OON82982.1, OON78496.1, OON78426.1 -> CocE/Serine esterase, and POT family
OON82328.1, OON82329.1, OON82330.1, OON81863.1, OON79723.1, OON76741.1 -> Transcription regulator MerR, DNA binding, and Sugar transporter, conserved site
OON82545.1, OON82968.1, OON82546.1, OON82969.1, OON82547.1, OON82548.1, OON80629.1, OON80630.1, OON76722.1, OON74873.1, OON74876.1, OON74954.1, OON74061.1, OON73867.1, OON73868.1, OON72045.1, OON71891.1, OON71904.1, OON71892.1, OON71893.1, OON71894.1, OON71895.1, OON71905.1, OON71896.1, OON71839.1, OON71840.1, OON71841.1, OON71420.1 -> Mixed, incl. Major facilitator superfamily, and Cupin
OON80629.1, OON80630.1, OON76722.1, OON74873.1, OON74876.1, OON74954.1, OON74061.1, OON73867.1, OON73868.1, OON72045.1, OON71891.1, OON71904.1, OON71892.1, OON71893.1, OON71894.1, OON71895.1, OON71905.1, OON71896.1, OON71839.1, OON71840.1, OON71841.1, OON71420.1 -> Mixed, incl. Major facilitator superfamily, and Cupin
OON80629.1, OON80630.1, OON76722.1, OON74873.1, OON74876.1, OON74954.1, OON74061.1, OON72045.1, OON71839.1, OON71840.1, OON71841.1, OON71420.1 -> Mixed, incl. Cupin, and Major facilitator superfamily
OON80629.1, OON80630.1, OON74873.1, OON74876.1, OON74954.1, OON72045.1 -> Mixed, incl. Cupin, and Sugar (and other) transporter
OON76722.1, OON74061.1, OON71839.1, OON71840.1, OON71841.1, OON71420.1 -> Response to oxygen-containing compound, and Major facilitator superfamily
OON71891.1, OON71904.1, OON71892.1, OON71893.1, OON71894.1, OON71905.1 -> Mixed, incl. selenocysteinyl-tRNA(Sec) biosynthetic process, and Deacetylase activity
OON82545.1, OON82968.1, OON82546.1, OON82969.1, OON82547.1, OON82548.1 -> Mixed, incl. Hexapeptide transferase, conserved site, and Protein of unknown function DUF5133
OON82538.1, OON82587.1, OON82978.1, OON82726.1, OON82757.1, OON82758.1, OON82928.1, B1H18_02875, B1H18_06315, OON81940.1, OON81771.1, OON81772.1, B1H18_07240, OON81886.1, OON81888.1, OON81889.1, OON81890.1, OON81371.1, OON81372.1, OON81062.1, OON81063.1, OON81144.1, OON80968.1, OON80885.1, OON80886.1, OON80887.1, OON78862.1, OON78863.1, OON77396.1, OON77035.1, OON76964.1, OON77036.1, OON76746.1, OON76713.1, OON75991.1, B1H18_21930, OON76008.1, OON75615.1, OON75336.1, OON75415.1, OON75178.1, OON73458.1, OON73459.1, OON73272.1, OON73273.1, OON73274.1, OON72665.1, OON72632.1, OON72105.1, OON71950.1, OON71668.1, OON71657.1 -> Major facilitator superfamily domain, and HxlR-like helix-turn-helix
OON82538.1, OON82587.1, OON82978.1, OON82726.1, OON82757.1, OON82758.1, OON82928.1, B1H18_02875, B1H18_06315, OON81940.1, OON81771.1, OON81772.1, B1H18_07240, OON81062.1, OON81063.1, OON81144.1, OON80968.1, OON80885.1, OON78862.1, OON78863.1, OON77396.1, OON77035.1, OON76964.1, OON77036.1, OON76746.1, OON76713.1, OON75991.1, B1H18_21930, OON76008.1, OON75615.1, OON75336.1, OON75415.1, OON75178.1, OON73458.1, OON73459.1, OON73272.1, OON73273.1, OON73274.1, OON72665.1, OON72632.1, OON72105.1, OON71950.1, OON71668.1, OON71657.1 -> Major facilitator superfamily domain, and HxlR-like helix-turn-helix
OON82538.1, OON82587.1, OON82978.1, OON82726.1, OON82757.1, OON82758.1, OON82928.1, B1H18_02875, B1H18_06315, OON81940.1, OON81771.1, OON81772.1, B1H18_07240, OON81062.1, OON81063.1, OON81144.1, OON80968.1, OON80885.1, OON77396.1, OON76746.1, OON76713.1, OON75991.1, B1H18_21930, OON76008.1, OON75615.1, OON75336.1, OON75415.1, OON75178.1, OON73458.1, OON73459.1, OON73272.1, OON73273.1, OON73274.1, OON72665.1, OON72632.1, OON72105.1, OON71950.1, OON71668.1, OON71657.1 -> Major facilitator superfamily domain, and Dioxin degradation
OON82538.1, OON82587.1, OON82978.1, OON82726.1, OON82757.1, OON82758.1, OON82928.1, B1H18_02875, OON81771.1, OON81772.1, B1H18_07240, OON81062.1, OON81063.1, OON81144.1, OON80968.1, OON80885.1, OON77396.1, OON76746.1, OON76713.1, OON75991.1, B1H18_21930, OON76008.1, OON75615.1, OON75336.1, OON75415.1, OON75178.1, OON73458.1, OON73459.1, OON72665.1, OON72105.1, OON71950.1, OON71668.1, OON71657.1 -> Major facilitator superfamily domain, and Dioxin degradation
OON82538.1, OON82587.1, OON82978.1, OON82726.1, OON82757.1, OON82758.1, OON82928.1, B1H18_02875, B1H18_07240, OON81144.1, OON80968.1, OON80885.1, OON77396.1, OON76746.1, OON76713.1, OON75991.1, B1H18_21930, OON76008.1, OON75615.1, OON75336.1, OON75415.1, OON75178.1, OON73458.1, OON73459.1, OON72665.1, OON72105.1, OON71950.1 -> Major facilitator superfamily domain
